Organism: Catellatospora IY07-71, genome GCF_018326265.1 (Actinomycetota); 1 of 37 orthologous groups of one pathway present.

- YopM, Type III secretion system effector YopM, contains leucine-rich repeats (COG4886): CS0771_RS14285 (WP_212841413.1, 834 aa)
Not found in this genome: FlgN (COG3418), MltE (COG0741), LcrH (COG6021), LcrQ (COG6030), SctA (COG6009), SctB (COG6010), SctD (COG6011), SctE (COG5613), SctF (COG6012), SctG (COG3126), SctI (COG6013), SctJ (COG4669), SctK (COG6014), SctL (COG1317), SctN (COG1157), SctO (COG6015), SctP (COG6016), SctQ (COG1886), SctR (COG4790), SctS (COG4794), SctT (COG4791), SctU (COG4792), SctV (COG4789), SctW (COG6017), SycN (COG6023), TyeA (COG6024), YlqH (COG2257), YopE (COG6025), YopH (COG5599), YopP (COG6026), YopR (COG6028), YopT (COG6029), YscB (COG6020), YscE (COG6019), YscG (COG6018), YscX (COG6022)

Pathway or system: Type III secretion system.
